Organism: Pedobacter aquae. Proteins placed by automatic annotation (unreviewed entries).

Sub-pathway: thiamine phosphate from 4-amino-2-methyl-5-diphosphomethylpyrimidine and 4-methyl-5-(2-phosphoethyl)-thiazole
Step 1 of 1: thiamine phosphate synthase (EC 2.5.1.3). Genes: thiE (FYC62_05785, A0A5C0VGR1)
  4-methyl-5-(2-phosphooxyethyl)-thiazole + 4-amino-2-methyl-5-(diphosphooxymethyl)pyrimidine + H(+) = thiamine phosphate + diphosphate [RHEA:22328]
  2-(2-carboxy-4-methylthiazol-5-yl)ethyl phosphate + 4-amino-2-methyl-5-(diphosphooxymethyl)pyrimidine + 2 H(+) = thiamine phosphate + CO2 + diphosphate [RHEA:47848]
  2-[(2R,5Z)-2-carboxy-4-methylthiazol-5(2H)-ylidene]ethyl phosphate + 4-amino-2-methyl-5-(diphosphooxymethyl)pyrimidine + 2 H(+) = thiamine phosphate + CO2 + diphosphate [RHEA:47844]

Sub-pathway: thiamine diphosphate from thiamine phosphate
Step 1 of 1: thiamine-phosphate kinase (EC 2.7.4.16). Genes: thiL (FYC62_13565, A0A5C0VIK9)
  thiamine phosphate + ATP = thiamine diphosphate + ADP [RHEA:15913]

Not placed at a step:
Member: phosphomethylpyrimidine synthase (EC 4.1.99.17). Genes: thiC (FYC62_05800, A0A5C0VJ63)
  5-amino-1-(5-phospho-beta-D-ribosyl)imidazole + S-adenosyl-L-methionine = 4-amino-2-methyl-5-(phosphooxymethyl)pyrimidine + CO + 5'-deoxyadenosine + formate + L-methionine + 3 H(+) [RHEA:24840]
Member: thiazole synthase (EC 2.8.1.10). Genes: thiG (FYC62_05780, A0A5C0VFE4)
  [ThiS sulfur-carrier protein]-C-terminal-Gly-aminoethanethioate + 2-iminoacetate + 1-deoxy-D-xylulose 5-phosphate = [ThiS sulfur-carrier protein]-C-terminal Gly-Gly + 2-[(2R,5Z)-2-carboxy-4-methylthiazol-5(2H)-ylidene]ethyl phosphate + 2 H2O + H(+) [RHEA:26297]

Pathway: thiamine diphosphate biosynthesis (cofactor biosynthesis) in Pedobacter aquae.
